Organism: Triticum aestivum
Source: MapMan bin assignment (PLAZA 5.0)

Subgroup 1 (12):
- LOC123102278 (protein NETWORKED 1D)
- LOC123043954 (protein NETWORKED 1D)
- LOC123113237 (protein NETWORKED 1B)
- LOC123122745 (protein NETWORKED 1B)
- LOC123098494 (protein NETWORKED 1D)
- LOC123110462 (protein NETWORKED 1D)
- LOC123093232 (protein NETWORKED 1D)
- LOC123117876 (protein NETWORKED 1D)
- LOC123119460 (protein NETWORKED 1D)
- LOC123104936 (protein NETWORKED 1B)
- LOC123084862 (protein NETWORKED 1D)
- LOC123180877 (protein NETWORKED 1D)

Subgroup 2 (12):
LOC123043490, LOC123051357, LOC123059545, LOC123063746, LOC123106556, LOC123136486, LOC123180124, LOC123182309, LOC123187303, LOC123188246, TraesCS3A03G1274600, TraesCS3B03G1523400

Subgroup 3 (3):
- LOC123187592 (protein NETWORKED 3A)
- LOC123043808 (protein NETWORKED 3A)
- LOC123051670 (protein NETWORKED 3A)

Subgroup 4 (9):
- LOC123039912 (protein NETWORKED 4B)
- LOC123060288 (protein NETWORKED 4B)
- LOC123060289 (protein NETWORKED 4A)
- LOC123068807 (protein NETWORKED 4B)
- LOC123068808 (protein NETWORKED 4A)
- LOC123077305 (protein NETWORKED 4B)
- LOC123077306 (protein NETWORKED 4B)
- LOC123180642 (protein NETWORKED 4B)
- TraesCS1B03G0360100

MapMan bin: Cytoskeleton organisation > microfilament network > actin-membrane compartment interaction > NET-type actin-membrane nexus protein families
Identifier: 20.2.5.1
Parent bin: Cytoskeleton organisation > microfilament network > actin-membrane compartment interaction
Child terms with annotated genes: Cytoskeleton organisation > microfilament network > actin-membrane compartment interaction > NET-type actin-membrane nexus protein families > actin-binding protein (NET1) (12); Cytoskeleton organisation > microfilament network > actin-membrane compartment interaction > NET-type actin-membrane nexus protein families > actin-binding protein (NET2) (12); Cytoskeleton organisation > microfilament network > actin-membrane compartment interaction > NET-type actin-membrane nexus protein families > actin-binding protein (NET3) (3); Cytoskeleton organisation > microfilament network > actin-membrane compartment interaction > NET-type actin-membrane nexus protein families > actin-binding protein (NET4) (9)
